Pathway: Porphyrin metabolism - Sphingobacterium sp. DR205
KEGG pathway spdr00860
Organism: Sphingobacterium sp. DR205 (Prokaryotes > Bacteria > Bacteroidota > Sphingobacterium)
Projected from a reference pathway through KEGG orthologs, so not all of it need apply to this organism.
Class: Metabolism > Metabolism of cofactors and vitamins

Porphyrins are a group of chemical compounds with the backbone ring structure consisting of four linked pyrrole units. Metal complexes of porphyrins, as well as those of corrinoids with the one-carbon shorter ring structure, play important biological roles. They include iron-containing heme, magnesium-containing chlorophyll, nickel-containing coenzyme F430 and cobalt-containing cobamide (such as vitamin B12 coenzyme) as shown in this map.

## Heme biosynthesis, plants and bacteria, glutamate => heme (module M00121, complete in this genome)
1. L-Glutamate => L-Glutamyl-tRNA(Glu). tRNA(Glu) + L-Glutamate + ATP <=> L-Glutamyl-tRNA(Glu) + Diphosphate + AMP (R05578, EC 6.1.1.17). Catalysed by glutamyl-tRNA synthetase: G6053_28490.
2. L-Glutamyl-tRNA(Glu) => (S)-4-Amino-5-oxopentanoate. L-Glutamyl-tRNA(Glu) + NADPH + H+ <=> (S)-4-Amino-5-oxopentanoate + tRNA(Glu) + NADP+ (R04109, EC 1.2.1.70). Catalysed by glutamyl-tRNA reductase: hemA (G6053_03195).
3. (S)-4-Amino-5-oxopentanoate => 5-Aminolevulinate. 5-Aminolevulinate <=> (S)-4-Amino-5-oxopentanoate (R02272, EC 5.4.3.8). Catalysed by glutamate-1-semialdehyde 2,1-aminomutase: hemL (G6053_03180), G6053_20160.
4. 5-Aminolevulinate => Porphobilinogen. 2 5-Aminolevulinate <=> Porphobilinogen + 2 H2O (R00036, EC 4.2.1.24). Catalysed by porphobilinogen synthase: hemB (G6053_03185).
5. Porphobilinogen => Hydroxymethylbilane. 4 Porphobilinogen + H2O <=> Hydroxymethylbilane + 4 Ammonia (R00084, EC 2.5.1.61). Catalysed by hydroxymethylbilane synthase: hemC (G6053_03190).
6. Hydroxymethylbilane => Uroporphyrinogen III. Hydroxymethylbilane <=> Uroporphyrinogen III + H2O (R03165, EC 4.2.1.75). Catalysed by uroporphyrinogen-III synthase: G6053_28405.
7. Uroporphyrinogen III => Coproporphyrinogen III. Uroporphyrinogen III <=> Coproporphyrinogen III + 4 CO2 (R03197, EC 4.1.1.37). Catalysed by uroporphyrinogen decarboxylase: hemE (G6053_26280).
8. Coproporphyrinogen III => Protoporphyrinogen IX. Coproporphyrinogen III + Oxygen <=> Protoporphyrinogen IX + 2 CO2 + 2 H2O (R03220, EC 1.3.3.3). Catalysed by coproporphyrinogen III oxidase: hemF (G6053_16300). Alternatively: Coproporphyrinogen III + 2 S-Adenosyl-L-methionine <=> Protoporphyrinogen IX + 2 CO2 + 2 L-Methionine + 2 5'-Deoxyadenosine (R06895, EC 1.3.98.3). Catalysed by oxygen-independent coproporphyrinogen III oxidase: hemN (G6053_21240).
9. Protoporphyrinogen IX => Protoporphyrin. Protoporphyrinogen IX + 3 Acceptor <=> Protoporphyrin + 3 Reduced acceptor (R12605, EC 1.3.99.-). Catalysed by protoporphyrinogen IX oxidase: G6053_26240.
10. Protoporphyrin => Heme. Protoporphyrin + Fe2+ <=> Heme + 2 H+ (R00310, EC 4.98.1.1). Catalysed by protoporphyrin/coproporphyrin ferrochelatase: hemH (G6053_28955).

## Siroheme biosynthesis, glutamyl-tRNA => siroheme (module M00846, partly present)
1. L-Glutamyl-tRNA(Glu) => (S)-4-Amino-5-oxopentanoate. Reaction R04109 (hemA), as in step 2 of module M00121.
2. (S)-4-Amino-5-oxopentanoate => 5-Aminolevulinate. Reaction R02272 (hemL, G6053_20160), as in step 3 of module M00121.
3. 5-Aminolevulinate => Porphobilinogen. Reaction R00036 (hemB), as in step 4 of module M00121.
4. Porphobilinogen => Hydroxymethylbilane. Reaction R00084 (hemC), as in step 5 of module M00121.
5. Hydroxymethylbilane => Uroporphyrinogen III. Reaction R03165 (G6053_28405), as in step 6 of module M00121.
6. Uroporphyrinogen III => Precorrin 2. 2 S-Adenosyl-L-methionine + Uroporphyrinogen III <=> 2 S-Adenosyl-L-homocysteine + Precorrin 2 (R03194, EC 2.1.1.107). Catalysed by uroporphyrin-III C-methyltransferase: cobA (G6053_13850), cobA (G6053_22275).
7. Precorrin 2 => Sirohydrochlorin. Precorrin 2 + NAD+ <=> Sirohydrochlorin + NADH + H+ (R03947, EC 1.3.1.76). Catalysed by precorrin-2 dehydrogenase: G6053_13855.
8. Sirohydrochlorin => Siroheme. Reaction R02864. No gene is listed for this step.

## Further reactions
Cob(II)yrinate a,c diamide => Adenosyl cobyrinate a,c diamide. 2 ATP + 2 Cob(II)yrinate a,c diamide + [Reduced NADPH---hemoprotein reductase] <=> 2 Triphosphate + 2 Adenosyl cobyrinate a,c diamide + [Oxidized NADPH---hemoprotein reductase] (R12184, EC 2.5.1.17). Catalysed by cob(I)alamin adenosyltransferase: G6053_02615.
Coproporphyrin III => Fe-coproporphyrin III. Fe-coproporphyrin III + 2 H+ <=> Coproporphyrin III + Fe2+ (R11329, EC 4.99.1.9). Catalysed by protoporphyrin/coproporphyrin ferrochelatase: hemH.
Cob(I)yrinate a,c diamide => Adenosyl cobyrinate a,c diamide. Cob(I)yrinate a,c diamide + ATP <=> Adenosyl cobyrinate a,c diamide + Triphosphate (R05220, EC 2.5.1.17). Catalysed by cob(I)alamin adenosyltransferase: G6053_02615.
Uroporphyrinogen I => Coproporphyrinogen I. Uroporphyrinogen I <=> Coproporphyrinogen I + 4 CO2 (R04972, EC 4.1.1.37). Catalysed by uroporphyrinogen decarboxylase: hemE.
Protoporphyrin => Magnesium protoporphyrin. ATP + Protoporphyrin + Magnesium cation + H2O <=> ADP + Orthophosphate + Magnesium protoporphyrin + 2 H+ (R03877, EC 6.6.1.1). Catalysed by magnesium chelatase subunit I: G6053_19280.
Bilirubin beta-diglucuronide => D-Urobilinogen. Bilirubin beta-diglucuronide + 2 H2O + 3 Reduced acceptor <=> D-Urobilinogen + 2 D-Glucuronate + 3 Acceptor (R04979, EC 3.2.1.31). Catalysed by beta-glucuronidase: G6053_15865, G6053_23030.
Heme => Heme O. Heme + H2O + trans,trans-Farnesyl diphosphate <=> Heme O + Diphosphate (R07411, EC 2.5.1.141). Catalysed by heme o synthase: cyoE (G6053_03975).
Heme O => Heme A. Heme O + H2O + 2 Acceptor <=> Heme A + 2 Reduced acceptor (R07412, EC 1.17.99.9). Catalysed by heme a synthase: G6053_03970.
Cob(I)alamin => Cobamide coenzyme. ATP + Cob(I)alamin <=> Triphosphate + Cobamide coenzyme (R01492, EC 2.5.1.17). Catalysed by cob(I)alamin adenosyltransferase: G6053_02615.
Cobinamide => Adenosyl cobinamide. ATP + Cobinamide <=> Triphosphate + Adenosyl cobinamide (R07268, EC 2.5.1.17). Catalysed by cob(I)alamin adenosyltransferase: G6053_02615.

## Modules complete in this genome
Heme biosynthesis, plants and bacteria, glutamate => heme (M00121)
